MapMan bin: RNA biosynthesis > RNA polymerase II-dependent transcription > transcription co-activation > MEDIATOR complex > tail module > component MED14
Species: Carpinus fangiana
Database: MapMan bin assignment (PLAZA 5.0)
Identifier: 15.3.4.4.3.4
Parent bin: RNA biosynthesis > RNA polymerase II-dependent transcription > transcription co-activation > MEDIATOR complex > tail module

Genes assigned to this bin (1):
- Cfa006427
